Complex: Predicted complex ACVR1-BMPR2-FKBP1B-KCNK18 and others
Organism: Homo sapiens
Complex Portal accession: CPX-19547

Components:
- SLC8A1 (Sodium/calcium exchanger 1, UniProt P32418)
- FKBP1B (Peptidyl-prolyl cis-trans isomerase FKBP1B, UniProt P68106)
- ACVR1 (Activin receptor type-1, UniProt Q04771)
- BMPR2 (Bone morphogenetic protein receptor type-2, UniProt Q13873)
- KCNK18 (Potassium channel subfamily K member 18, UniProt Q7Z418)

hu.MAP: huMAP3_09491.1
Evidence: machine learning method evidence used in automatic assertion (ECO:0008004)